Pathway: Ubiquinone and other terpenoid-quinone biosynthesis - Pediculus humanus corporis (human body louse)
KEGG pathway phu00130
Organism: Pediculus humanus corporis (human body louse) (Eukaryotes > Animals > Insects > other Insecta)
Derived from the reference map by orthology, which does not show that the pathway is active here.
Class: Metabolism > Metabolism of cofactors and vitamins

Ubiquinone (UQ), also called coenzyme Q, and plastoquinone (PQ) are electron carriers in oxidative phosphorylation and photosynthesis, respectively. The quinoid nucleus of ubiquinone is derived from the shikimate pathway; 4-hydroxybenzoate is directly formed from chorismate in bacteria, while it can be formed from either chorismate or tyrosine in yeast. The following biosynthesis of terpenoid moiety involves reactions of prenylation, decarboxylation, and three hydroxylations alternating with three methylations. The order of these reactions are somewhat different between bacteria and yeast. Phylloquinone (vitamin K1), menaquinone (vitamin K2), and tocopherol (vitamin E) are fat-soluble vitamins. Phylloquinone is a compound present in all photosynthetic plants serving as a cofactor for photosystem I-mediated electron transport. Menaquinone is an obligatory component of the electron-transfer pathway in bacteria.

## Ubiquinone biosynthesis, eukaryotes, 4-hydroxybenzoate + polyprenyl-PP => ubiquinone (module M00128, complete in this genome)
Step 1: 4-Hydroxybenzoate + all-trans-Polyprenyl diphosphate => 4-Hydroxy-3-polyprenylbenzoate. all-trans-Polyprenyl diphosphate + 4-Hydroxybenzoate <=> 4-Hydroxy-3-polyprenylbenzoate + Diphosphate (R05000, EC 2.5.1.39). Catalysed by 4-hydroxybenzoate polyprenyltransferase: Phum_PHUM588780.
Step 2: 4-Hydroxy-3-polyprenylbenzoate => 3,4-Dihydroxy-5-polyprenylbenzoate. 4-Hydroxy-3-polyprenylbenzoate + 2 Reduced [2Fe-2S] ferredoxin + Oxygen + 2 H+ <=> 3,4-Dihydroxy-5-polyprenylbenzoate + 2 Oxidized [2Fe-2S] ferredoxin + H2O (R08770, EC 1.14.15.45). Catalysed by 4-hydroxy-3-polyprenylbenzoate 5-hydroxylase / 2-methoxy-6-polyprenylphenol 4-hydroxylase: Phum_PHUM546620.
Step 3: 3,4-Dihydroxy-5-polyprenylbenzoate => 3-Methoxy-4-hydroxy-5-polyprenylbenzoate. 3,4-Dihydroxy-5-polyprenylbenzoate + S-Adenosyl-L-methionine <=> 3-Methoxy-4-hydroxy-5-polyprenylbenzoate + S-Adenosyl-L-homocysteine (R08771, EC 2.1.1.114). Catalysed by polyprenyldihydroxybenzoate methyltransferase / 3-demethylubiquinol 3-O-methyltransferase: Phum_PHUM106910.
Step 4: 3-Methoxy-4-hydroxy-5-polyprenylbenzoate => 2-Polyprenyl-6-methoxyphenol. 3-Methoxy-4-hydroxy-5-polyprenylbenzoate <=> 2-Polyprenyl-6-methoxyphenol + CO2 (R08772, EC 4.1.1.130). Catalysed by 4-hydroxy-3-methoxy-5-polyprenylbenzoate decarboxylase: Phum_PHUM426080.
Step 5: 2-Polyprenyl-6-methoxyphenol => 2-Methoxy-6-all-trans-polyprenyl-1,4-benzoquinol. 2-Polyprenyl-6-methoxyphenol + 2 Reduced [2Fe-2S] ferredoxin + Oxygen + 2 H+ <=> 2-Methoxy-6-all-trans-polyprenyl-1,4-benzoquinol + 2 Oxidized [2Fe-2S] ferredoxin + H2O (R13426, EC 1.14.15.46). Catalysed by 4-hydroxy-3-polyprenylbenzoate 5-hydroxylase / 2-methoxy-6-polyprenylphenol 4-hydroxylase: Phum_PHUM546620.
Step 6: 2-Methoxy-6-all-trans-polyprenyl-1,4-benzoquinol => 5-Methoxy-2-methyl-3-(all-trans-polyprenyl)benzene-1,4-diol. S-Adenosyl-L-methionine + 2-Methoxy-6-all-trans-polyprenyl-1,4-benzoquinol <=> S-Adenosyl-L-homocysteine + 5-Methoxy-2-methyl-3-(all-trans-polyprenyl)benzene-1,4-diol (R09737, EC 2.1.1.201). Catalysed by 2-methoxy-6-polyprenyl-1,4-benzoquinol methylase: Phum_PHUM608900.
Step 7: 5-Methoxy-2-methyl-3-(all-trans-polyprenyl)benzene-1,4-diol <=> 2-Polyprenyl-3-methyl-6-methoxy-1,4-benzoquinone. Reaction R13456. No gene is listed for this step.
Step 8: 2-Polyprenyl-3-methyl-6-methoxy-1,4-benzoquinone => 2-Polyprenyl-3-methyl-5-hydroxy-6-methoxy-1,4-benzoquinone. 2-Polyprenyl-3-methyl-6-methoxy-1,4-benzoquinone + NADH + Oxygen <=> 2-Polyprenyl-3-methyl-5-hydroxy-6-methoxy-1,4-benzoquinone + NAD+ + H2O (R13408, EC 1.14.13.253). Catalysed by 3-demethoxyubiquinone 3-hydroxylase (NADH): Phum_PHUM477240.
Step 9: 2-Polyprenyl-3-methyl-5-hydroxy-6-methoxy-1,4-benzoquinone <=> Ubiquinone. 2-Polyprenyl-3-methyl-5-hydroxy-6-methoxy-1,4-benzoquinone + S-Adenosyl-L-methionine <=> Ubiquinone + S-Adenosyl-L-homocysteine (R08781, EC 2.1.1.64). Catalysed by polyprenyldihydroxybenzoate methyltransferase / 3-demethylubiquinol 3-O-methyltransferase: Phum_PHUM106910.

## Further reactions
  5-Methoxy-2-methyl-3-(all-trans-polyprenyl)benzene-1,4-diol => 3-Demethylubiquinol. 5-Methoxy-2-methyl-3-(all-trans-polyprenyl)benzene-1,4-diol + Reduced acceptor + Oxygen <=> 3-Demethylubiquinol + Acceptor + H2O (R12067, EC 1.14.99.60). Catalysed by 3-demethoxyubiquinol 3-hydroxylase: Phum_PHUM477240.
  Phylloquinol => Vitamin K1 epoxide. Gla protein + Vitamin K1 epoxide + H2O <=> Gla protein precursor + Phylloquinol + CO2 + Oxygen (R05144, EC 4.1.1.90). Catalysed by vitamin K-dependent gamma-carboxylase: Phum_PHUM216730.
  Vitamin K1 epoxide => Phylloquinone. Phylloquinone + Oxidized dithiothreitol + H2O <=> Vitamin K1 epoxide + Dithiothreitol (R03511, EC 1.17.4.4). Catalysed by vitamin-K-epoxide reductase (warfarin-sensitive): Phum_PHUM098450.
  Links 2-Polyprenyl-3-methyl-6-methoxy-1,4-benzoquinone and 2-Polyprenyl-3-methyl-5-hydroxy-6-methoxy-1,4-benzoquinone. 2-Polyprenyl-3-methyl-6-methoxy-1,4-benzoquinone + Reduced acceptor + Oxygen <=> 2-Polyprenyl-3-methyl-5-hydroxy-6-methoxy-1,4-benzoquinone + Acceptor + H2O (R08775, EC 1.14.13.-). Catalysed by 3-demethoxyubiquinol 3-hydroxylase: Phum_PHUM477240.
  Menaquinol => 2,3-Epoxymenaquinone. 2,3-Epoxymenaquinone + Gla protein + H2O <=> Menaquinol + Gla protein precursor + CO2 + Oxygen (R09991, EC 4.1.1.90). Catalysed by vitamin K-dependent gamma-carboxylase: Phum_PHUM216730.
  2,3-Epoxymenaquinone => Menaquinone. 2,3-Epoxymenaquinone + Dithiothreitol <=> Menaquinone + Oxidized dithiothreitol + H2O (R09992, EC 1.17.4.4). Catalysed by vitamin-K-epoxide reductase (warfarin-sensitive): Phum_PHUM098450.
  L-Tyrosine => 3-(4-Hydroxyphenyl)pyruvate. L-Tyrosine + 2-Oxoglutarate <=> 3-(4-Hydroxyphenyl)pyruvate + L-Glutamate (R00734, EC 2.6.1.5). Catalysed by tyrosine aminotransferase: Phum_PHUM509510.
  3-(4-Hydroxyphenyl)pyruvate => Homogentisate. 3-(4-Hydroxyphenyl)pyruvate + Oxygen <=> Homogentisate + CO2 (R02521, EC 1.13.11.27). Catalysed by 4-hydroxyphenylpyruvate dioxygenase: Phum_PHUM138600.
  4-Coumarate => p-Coumaroyl-CoA. ATP + 4-Coumarate + CoA <=> AMP + Diphosphate + p-Coumaroyl-CoA (R01616, EC 6.2.1.12). Catalysed by 4-coumarate--CoA ligase: Phum_PHUM231290, Phum_PHUM561170, Phum_PHUM420290.
  2-Hexaprenyl-3-methyl-5-hydroxy-6-methoxy-1,4-benzoquinone => Ubiquinone. 2-Hexaprenyl-3-methyl-5-hydroxy-6-methoxy-1,4-benzoquinone + S-Adenosyl-L-methionine <=> Ubiquinone-6 + S-Adenosyl-L-homocysteine (R02175, EC 2.1.1.64). Catalysed by polyprenyldihydroxybenzoate methyltransferase / 3-demethylubiquinol 3-O-methyltransferase: Phum_PHUM106910.
  S-Adenosyl-L-methionine + 3-Demethylubiquinone-9 <=> S-Adenosyl-L-homocysteine + Ubiquinone-9 (R07235, EC 2.1.1.64). Catalysed by polyprenyldihydroxybenzoate methyltransferase / 3-demethylubiquinol 3-O-methyltransferase: Phum_PHUM106910.
  2-Polyprenyl-6-methoxyphenol + Oxygen <=> 2-Polyprenyl-6-methoxy-1,4-benzoquinone + H2O (R08773, EC 1.14.13.-). Catalysed by 4-hydroxy-3-polyprenylbenzoate 5-hydroxylase / 2-methoxy-6-polyprenylphenol 4-hydroxylase: Phum_PHUM546620.
  2-Polyprenyl-6-methoxy-1,4-benzoquinone + S-Adenosyl-L-methionine <=> 2-Polyprenyl-3-methyl-6-methoxy-1,4-benzoquinone + S-Adenosyl-L-homocysteine (R08774). Catalysed by 2-methoxy-6-polyprenyl-1,4-benzoquinol methylase: Phum_PHUM608900.

## Compounds on the reference map, across all species
L-Tyrosine; 4-Hydroxybenzoate; p-Coumaroyl-CoA; Chorismate; Geranyl diphosphate; Geranylgeranyl diphosphate; Ubiquinol; Ubiquinone; trans-Cinnamate; Homogentisate; 4-Coumarate; Menaquinone; Isochorismate; 3-(4-Hydroxyphenyl)pyruvate; Phylloquinone; alpha-Tocopherol; gamma-Tocopherol; 2-Succinylbenzoate; 4-Hydroxybenzoyl-CoA; 2-Succinylbenzoyl-CoA; Phylloquinol; 1,4-Dihydroxy-2-naphthoate; (R)-3-(4-Hydroxyphenyl)lactate; 4-(beta-D-Glucosyloxy)benzoate; all-trans-Nonaprenyl diphosphate; Phytyl diphosphate; 2-Polyprenylphenol; (1R,6R)-6-Hydroxy-2-succinylcyclohexa-2,4-diene-1-carboxylate; Menaquinol; all-trans-Polyprenyl diphosphate; 4-Hydroxy-3-polyprenylbenzoate; Vitamin K1 epoxide; Spirodilactone; Geranylhydroquinone; 2-Phytyl-1,4-naphthoquinone; delta-Tocopherol; beta-Tocopherol; alpha-Tocotrienol; beta-Tocotrienol; gamma-Tocotrienol; delta-Tocotrienol; 1,4-Dihydroxy-2-naphthoyl-CoA; 2-Methyl-6-phytylquinol; 2,3-Dimethyl-5-phytylquinol; 2-Succinyl-5-enolpyruvyl-6-hydroxy-3-cyclohexene-1-carboxylate; Plastoquinol-9; Futalosine; Dehypoxanthine futalosine; Cyclic dehypoxanthine futalosine; 1,4-Dihydroxy-6-naphthoate; Shikonin; 2-Polyprenyl-6-hydroxyphenol; 2-Polyprenyl-6-methoxyphenol; 3,4-Dihydroxy-5-polyprenylbenzoate; 3-Methoxy-4-hydroxy-5-polyprenylbenzoate; 2-Polyprenyl-3-methyl-6-methoxy-1,4-benzoquinone; 2-Polyprenyl-3-methyl-5-hydroxy-6-methoxy-1,4-benzoquinone; 2-Methyl-6-solanyl-1,4-benzoquinol; Geranyl-hydroxybenzoate; 3''-Hydroxy-geranylhydroquinone; Deoxyshikonin; Dihydroechinofuran; Dihydroshikonofuran; Demethylmenaquinol; 2-Methoxy-6-all-trans-polyprenyl-1,4-benzoquinol; 5-Methoxy-2-methyl-3-(all-trans-polyprenyl)benzene-1,4-diol; 2,3-Epoxymenaquinone; 6-Geranylgeranyl-2-methylbenzene-1,4-diol; 6-Geranylgeranyl-2,3-dimethylbenzene-1,4-diol; 3-[(1-Carboxyvinyl)oxy]benzoate; 6-Amino-6-deoxyfutalosine; Demethylphylloquinol; 3-Demethylubiquinol; 2-Carboxy-1,4-naphthoquinone

## Modules complete in this genome
  Ubiquinone biosynthesis, eukaryotes, 4-hydroxybenzoate + polyprenyl-PP => ubiquinone (M00128)

## Related pathways
  Oxidative phosphorylation; Phenylalanine, tyrosine and tryptophan biosynthesis; Terpenoid backbone biosynthesis
